Putrescine biosynthesis I

Organism: Actinidia chinensis
Source: Plant Reactome R-ACH-1119447; GO: obsolete putrescine biosynthetic process from arginine (GO:0033388)

Inferred computationally, by protein orthology, from the curated rice pathway; names of forms and residue numbers follow that pathway's proteins.

Parent pathway: Amine and polyamine biosynthesis

Steps:

Step 1: Arginine decarboxylase
Reaction: L-Arg -> CO2 + AGM
Location: cytosol
Catalysed by: Homologues of pyridoxal-dependent decarboxylase protein (LOC_OS06G04070.1), arginine decarboxylase activity (EC 4.1.1.19)
Where:
  L-Arg = L-argininium(1+)
  AGM = agmatinium(2+)
  Homologues of pyridoxal-dependent decarboxylase protein (LOC_OS06G04070.1) = any of CEY00_Acc07097, CEY00_Acc10758
Leads on, in another pathway, to: Agmatine deiminase (in Putrescine biosynthesis II)

Members (2): CEY00_Acc07097, CEY00_Acc10758